Organism: Pisum sativum
Source: MapMan bin assignment (PLAZA 5.0)

Genes assigned to this bin (2):
- Psat2g141520
- Psat1g134080

MapMan bin: Multi-process regulation > RAM (Regulation of Ace2 and Morphogenesis) signalling > NDR-activator component (MOB1/2)
Identifier: 27.12.2
Parent bin: Multi-process regulation > RAM (Regulation of Ace2 and Morphogenesis) signalling
